A KEGG organism pathway
Organism: Bombus terrestris (buff-tailed bumblebee) (Eukaryotes > Animals > Insects > Hymenoptera)
The steps and any description are KEGG's general ones. This genome's genes are matched to them by orthology.

[Interactions and regulation (reference wiring, genes placed by orthology)]
* Pex1 is linked to Pex6 (relation type not given).
* Pex13 is linked to Pex14 (relation type not given).
* Pex5 is linked to Pex14 (relation type not given).

[Genes]
* Pex16 (100642431): peroxisomal membrane protein PEX16 [K13335]
* 100649193: peroxisomal biogenesis factor 3 [K13336]
* Pex19 (100646480): peroxisomal biogenesis factor 19 [K13337]
* Pmp70 (100646327): ATP-binding cassette sub-family D member 3 [K05677; EC 7.6.2.4]
* Pex1 (100647427): peroxisome biogenesis factor 1 isoform X1 [K13338; EC 3.6.4.-]
* Pex6 (100642792): peroxisome assembly factor 2 [K13339; EC 3.6.4.-]
* Pex5 (100647873): peroxisomal targeting signal 1 receptor [K13342]
* Pex14 (100647591): peroxisomal membrane protein PEX14 [K13343]
* Pex13 (100648244): peroxisomal membrane protein PEX13 isoform X1 [K13344]
* Pex12 (100642829): LOW QUALITY PROTEIN: peroxisome assembly protein 12 [K13345]
* Pex10 (100642521): peroxisome biogenesis factor 10 [K13346; EC 2.3.2.27]
* Pex2 (105666860): peroxisome biogenesis factor 2 [K06664; EC 2.3.2.27, 2.3.2.36]
* 100643478: peroxisomal membrane protein 2 [K13347]
* Mpv17 (100649848): protein Mpv17 [K13348]
* 100648824: mpv17-like protein 2 [K13348]
* 100650918: mpv17-like protein isoform X3 [K13348]
* 100645035: mpv17-like protein 2 [K13348]
* 100648977: PXMP2/4 family protein 4 isoform X1 [K13349]
* Pex11ab (105667121): peroxisomal membrane protein 11B [K13352]
* Pex11c (100644754): peroxisomal membrane protein 11C [K13353]
* PMP34 (100644134): peroxisomal membrane protein PMP34 isoform X1 [K13354]
* Hacl (100644973): 2-hydroxyacyl-CoA lyase 1 [K12261; EC 4.1.2.63]
* Amacr (100644007): alpha-methylacyl-CoA racemase isoform X1 [K01796; EC 5.1.99.4]
* Phyhd1 (100648165): phytanoyl-CoA dioxygenase domain-containing protein 1 homolog [K00477; EC 1.14.11.18]
* 100644825: probable peroxisomal acyl-coenzyme A oxidase 1 [K00232; EC 1.3.3.6]
* 100649153: probable peroxisomal acyl-coenzyme A oxidase 1 [K00232; EC 1.3.3.6]
* 100648955: probable peroxisomal acyl-coenzyme A oxidase 1 [K00232; EC 1.3.3.6]
* 100649394: probable peroxisomal acyl-coenzyme A oxidase 1 [K00232; EC 1.3.3.6]
* 100649142: peroxisomal acyl-coenzyme A oxidase 3 [K00232; EC 1.3.3.6]
* 100649275: probable peroxisomal acyl-coenzyme A oxidase 1 [K00232; EC 1.3.3.6]
* 100646491: probable peroxisomal acyl-coenzyme A oxidase 1 [K00232; EC 1.3.3.6]
* Mfe2 (100648641): LOW QUALITY PROTEIN: peroxisomal multifunctional enzyme type 2 [K12405; EC 1.1.1.-, 4.2.1.107, 4.2.1.119]
* ScpX (100647066): non-specific lipid-transfer protein [K08764; EC 2.3.1.176]
* 100648813: LOW QUALITY PROTEIN: delta(3,5)-Delta(2,4)-dienoyl-CoA isomerase, mitochondrial [K12663; EC 5.3.3.21]
* ABCD (100643487): ATP-binding cassette sub-family D member 1 [K05676; EC 7.6.2.4]
* Acsl (100648828): long-chain-fatty-acid--CoA ligase 4 isoform X1 [K01897; EC 6.2.1.3]
* 100643824: long-chain-fatty-acid--CoA ligase 1 [K01897; EC 6.2.1.3]
* 100651842: enoyl-CoA delta isomerase 2, mitochondrial isoform X1 [K13239; EC 5.3.3.8]
* 105666416: LOW QUALITY PROTEIN: nucleoside diphosphate-linked moiety X motif 19 [K13355; EC 3.6.1.77]
* 100646837: malonyl-CoA decarboxylase, mitochondrial isoform X1 [K01578; EC 4.1.1.9]
* Dhap-at (100646321): LOW QUALITY PROTEIN: dihydroxyacetone phosphate acyltransferase [K00649; EC 2.3.1.42]
* Agps (100649138): alkyldihydroxyacetonephosphate synthase [K00803; EC 2.5.1.26]
* 105666844: putative fatty acyl-CoA reductase CG5065 [K13356; EC 1.2.1.84]
* 100645534: LOW QUALITY PROTEIN: putative fatty acyl-CoA reductase CG8306 [K13356; EC 1.2.1.84]
* FAR1 (100645343): putative fatty acyl-CoA reductase CG5065 [K13356; EC 1.2.1.84]
* 100651509: putative fatty acyl-CoA reductase CG5065 [K13356; EC 1.2.1.84]
* 100648580: fatty acyl-CoA reductase wat [K13356; EC 1.2.1.84]
* 100643995: putative fatty acyl-CoA reductase CG5065 [K13356; EC 1.2.1.84]
* 100643779: fatty acyl-CoA reductase wat [K13356; EC 1.2.1.84]
* 100642508: fatty acyl-CoA reductase 1 isoform X1 [K13356; EC 1.2.1.84]
* 100647404: putative fatty acyl-CoA reductase CG5065 isoform X1 [K13356; EC 1.2.1.84]
* 100642667: putative fatty acyl-CoA reductase CG5065 [K13356; EC 1.2.1.84]
* 100650263: fatty acyl-CoA reductase 1 [K13356; EC 1.2.1.84]
* 100648303: fatty acyl-CoA reductase 1-like [K13356; EC 1.2.1.84]
* 100647052: putative fatty acyl-CoA reductase CG5065 [K13356; EC 1.2.1.84]
* 100647527: putative fatty acyl-CoA reductase CG5065 [K13356; EC 1.2.1.84]
* 100644495: putative fatty acyl-CoA reductase CG5065 isoform X3 [K13356; EC 1.2.1.84]
* 100645650: putative fatty acyl-CoA reductase CG5065 [K13356; EC 1.2.1.84]
* 100645772: putative fatty acyl-CoA reductase CG5065 isoform X1 [K13356; EC 1.2.1.84]
* 100648265: putative fatty acyl-CoA reductase CG5065 [K13356; EC 1.2.1.84]
* 110120153: fatty acyl-CoA reductase 1-like [K13356; EC 1.2.1.84]
* 100647369: fatty acyl-CoA reductase wat isoform X3 [K13356; EC 1.2.1.84]
* 100648083: fatty acyl-CoA reductase 1 isoform X1 [K13356; EC 1.2.1.84]
* 105666991: LOW QUALITY PROTEIN: fatty acyl-CoA reductase 1-like [K13356; EC 1.2.1.84]
* 100646729: LOW QUALITY PROTEIN: fatty acyl-CoA reductase 1-like [K13356; EC 1.2.1.84]
* 100647284: putative fatty acyl-CoA reductase CG5065 [K13356; EC 1.2.1.84]
* 100648933: putative fatty acyl-CoA reductase CG5065 [K13356; EC 1.2.1.84]
* 100647908: mevalonate kinase [K00869; EC 2.7.1.36]
* Pmvk (100885794): phosphomevalonate kinase [K13273; EC 2.7.4.2]
* Agxt (100650561): serine--pyruvate aminotransferase, mitochondrial [K00830; EC 2.6.1.44, 2.6.1.45, 2.6.1.51]
* Daao2 (105666640): D-aspartate oxidase [K00273; EC 1.4.3.3]
* Daao1 (100643063): D-aspartate oxidase [K00272; EC 1.4.3.1]
* Idh (100651170): isocitrate dehydrogenase [NADP] cytoplasmic isoform X2 [K00031; EC 1.1.1.42]
* Hmgcl (100652174): hydroxymethylglutaryl-CoA lyase, mitochondrial [K01640; EC 4.1.3.4]
* Hao (100646060): hydroxyacid oxidase 1 [K11517; EC 1.1.3.15]
* Cat (100651198): catalase isoform X1 [K03781; EC 1.11.1.6]
* 100645223: peroxiredoxin-5, mitochondrial [K11187; EC 1.11.1.24]
* Prx5 (100650919): peroxiredoxin-5, mitochondrial [K11187; EC 1.11.1.24]
* 100642760: superoxide dismutase [Cu-Zn], chloroplastic [K04565; EC 1.15.1.1]
* Sod1 (100646662): superoxide dismutase [Cu-Zn] [K04565; EC 1.15.1.1]
* Sod2 (105666244): superoxide dismutase [Mn], mitochondrial [K04564; EC 1.15.1.1]
* 110119575: peroxiredoxin-2-like [K13279; EC 1.11.1.24]
* Prx2 (105666558): peroxiredoxin 1 [K13279; EC 1.11.1.24]
* 100645396: xanthine dehydrogenase/oxidase isoform X1 [K00106; EC 1.17.1.4, 1.17.3.2]
* ry (100650366): xanthine dehydrogenase isoform X1 [K00106; EC 1.17.1.4, 1.17.3.2]
* 100645292: dehydrogenase/reductase SDR family member 4 [K11147; EC 1.1.-.-]

Name of this pathway: Peroxisome - Bombus terrestris (buff-tailed bumblebee)
KEGG pathway bter04146
Class: Cellular Processes > Transport and catabolism
